A KEGG organism pathway
Organism: Micromonospora halotolerans (Prokaryotes > Bacteria > Actinomycetota > Micromonospora)
Genes are placed on KEGG's reference pathway by orthology. The organism may not use every step.

[Reaction sequence 1 (genes listed for only part of it)]
(1) Geranylgeranyl diphosphate => Prephytoene diphosphate. 2 Geranylgeranyl diphosphate <=> Diphosphate + Prephytoene diphosphate (R02065, EC 2.5.1.32). Catalysed by 15-cis-phytoene synthase: RMN56_10445.
(2) Prephytoene diphosphate => 15-cis-Phytoene. Prephytoene diphosphate <=> Diphosphate + 15-cis-Phytoene (R04218, EC 2.5.1.32). Catalysed by 15-cis-phytoene synthase: RMN56_10445.
(3) 15-cis-Phytoene => 15,9'-dicis-Phytofluene. Reaction R09653. No gene is listed for this step.
(4) 15,9'-dicis-Phytofluene => 9,15,9'-tricis-zeta-Carotene. Reaction R09654. No gene is listed for this step.
(5) 9,15,9'-tricis-zeta-Carotene => 9,9'-dicis-zeta-Carotene. Reaction R09655. No gene is listed for this step.
(6) 9,9'-dicis-zeta-Carotene => 7,9,9'-tricis-Neurosporene. Reaction R09656. No gene is listed for this step.
(7) 7,9,9'-tricis-Neurosporene => 7,9,7',9'-tetracis-Lycopene. Reaction R09658. No gene is listed for this step.
(8) 7,9,7',9'-tetracis-Lycopene => Lycopene. Reaction R07512. No gene is listed for this step.
(9) From the product of step 2: 15-cis-Phytoene => all-trans-Phytofluene. 15-cis-Phytoene + Acceptor <=> all-trans-Phytofluene + Reduced acceptor (R09692, EC 1.3.99.28, 1.3.99.29, 1.3.99.31). Catalysed by phytoene desaturase: crtI (RMN56_10455).
(10) all-trans-Phytofluene => all-trans-zeta-Carotene. all-trans-Phytofluene + Acceptor <=> all-trans-zeta-Carotene + Reduced acceptor (R04787, EC 1.3.99.28, 1.3.99.29, 1.3.99.31). Catalysed by phytoene desaturase: crtI.
(11) all-trans-zeta-Carotene => all-trans-Neurosporene. all-trans-zeta-Carotene + Reduced acceptor + Oxygen <=> all-trans-Neurosporene + 2 H2O + Acceptor (R04798, EC 1.3.99.26, 1.3.99.28, 1.3.99.31). Catalysed by phytoene desaturase: crtI.
(12) all-trans-Neurosporene => Lycopene. all-trans-Neurosporene + Reduced acceptor + Oxygen <=> Lycopene + Acceptor + 2 H2O (R04800, EC 1.3.99.26, 1.3.99.31). Catalysed by phytoene desaturase: crtI.

[Reaction sequence 2 (genes listed for only part of it)]
(1) Lycopene <=> gamma-Carotene (R05341, EC 5.5.1.19). Catalysed by lycopene beta-cyclase: RMN56_26250.
(2) gamma-Carotene <=> beta-Carotene (R03824, EC 5.5.1.19). Catalysed by lycopene beta-cyclase: RMN56_26250.
(3) beta-Carotene => beta-Cryptoxanthin. Reaction R07558. No gene is listed for this step.
(4) beta-Cryptoxanthin => Zeaxanthin. Reaction R07559. No gene is listed for this step.

[Further reactions]
- delta-Carotene <=> alpha-Carotene (R06962, EC 5.5.1.19). Catalysed by lycopene beta-cyclase: RMN56_26250.
- Prephytoene diphosphate => 15-cis-Phytoene. Prephytoene diphosphate <=> all-trans-Phytoene + Diphosphate (R07270, EC 2.5.1.32). Catalysed by 15-cis-phytoene synthase: RMN56_10445.
- all-trans-Neurosporene <=> beta-Zeacarotene (R04801, EC 5.5.1.19). Catalysed by lycopene beta-cyclase: RMN56_26250.
- beta-Zeacarotene <=> 7,8-Dihydro-beta-carotene (R07856, EC 5.5.1.19). Catalysed by lycopene beta-cyclase: RMN56_26250.
- gamma-Carotene => Chlorobactene. gamma-Carotene + 2 Acceptor <=> Chlorobactene + 2 Reduced acceptor (R07541, EC 1.3.99.39). Catalysed by carotenoid phi-ring synthase / carotenoid chi-ring synthase: RMN56_13800.
- beta-Carotene => beta-Isorenieratene. beta-Carotene + 2 Acceptor <=> beta-Isorenieratene + 2 Reduced acceptor (R07857, EC 1.3.99.39). Catalysed by carotenoid phi-ring synthase / carotenoid chi-ring synthase: RMN56_13800.
- beta-Isorenieratene => Isorenieratene. beta-Isorenieratene + 2 Acceptor <=> Isorenieratene + 2 Reduced acceptor (R07858, EC 1.3.99.39). Catalysed by carotenoid phi-ring synthase / carotenoid chi-ring synthase: RMN56_13800.

The pathway described above: Carotenoid biosynthesis - Micromonospora halotolerans
KEGG pathway mhaw00906
Class: Metabolism > Metabolism of terpenoids and polyketides

[Modules complete in this genome]
- Lycopene biosynthesis, geranylgeranyl-PP => lycopene (M00097)
